Riboflavin biosynthesis in Xaviernesmea oryzae

Class: Cofactor biosynthesis. Proteins placed by automatic annotation (unreviewed entries).

Sub-pathway: 2-hydroxy-3-oxobutyl phosphate from D-ribulose 5-phosphate
Step 1 of 1: 3,4-dihydroxy-2-butanone-4-phosphate synthase (EC 4.1.99.12). Genes: ribB (BJF93_07620, A0A1Q9B1V4)
  D-ribulose 5-phosphate = (2S)-2-hydroxy-3-oxobutyl phosphate + formate + H(+) [RHEA:18457]

Sub-pathway: 5-amino-6-(D-ribitylamino)uracil from GTP
Step 2 of 4: diaminohydroxyphosphoribosylaminopyrimidine deaminase (EC 3.5.4.26); 5-amino-6-(5-phosphoribosylamino)uracil reductase (EC 1.1.1.193). Genes: BJF93_10190 (A0A1Q9AWX3)
  2,5-diamino-6-hydroxy-4-(5-phosphoribosylamino)-pyrimidine + H2O + H(+) = 5-amino-6-(5-phospho-D-ribosylamino)uracil + NH4(+) [RHEA:21868]
  5-amino-6-(5-phospho-D-ribitylamino)uracil + NADP(+) = 5-amino-6-(5-phospho-D-ribosylamino)uracil + NADPH + H(+) [RHEA:17845]

Sub-pathway: riboflavin from 2-hydroxy-3-oxobutyl phosphate and 5-amino-6-(D-ribitylamino)uracil
Step 1 of 2: 6,7-dimethyl-8-ribityllumazine synthase (EC 2.5.1.78). Genes: ribH (BJF93_10170, A0A1Q9AWZ0)
  (2S)-2-hydroxy-3-oxobutyl phosphate + 5-amino-6-(D-ribitylamino)uracil = 6,7-dimethyl-8-(1-D-ribityl)lumazine + phosphate + 2 H2O + H(+) [RHEA:26152]
